AMP biosynthesis via de novo pathway in Pseudoruegeria aquimaris

Class: Purine metabolism. Proteins placed by automatic annotation (unreviewed entries).

Sub-pathway: AMP from IMP
Step 1 of 2: adenylosuccinate synthase (EC 6.3.4.4). Genes: purA (PSA7680_00519, A0A1Y5RID8)
  IMP + L-aspartate + GTP = N(6)-(1,2-dicarboxyethyl)-AMP + GDP + phosphate + 2 H(+) [RHEA:15753]
Step 2 of 2: adenylosuccinate lyase (EC 4.3.2.2). Genes: purB (PSA7680_02070, A0A1Y5SL15)
  N(6)-(1,2-dicarboxyethyl)-AMP = fumarate + AMP [RHEA:16853]
  (2S)-2-[5-amino-1-(5-phospho-beta-D-ribosyl)imidazole-4-carboxamido]succinate = 5-amino-1-(5-phospho-beta-D-ribosyl)imidazole-4-carboxamide + fumarate [RHEA:23920]
